Pyruvate oxidation in Neisseria meningitidis MC58

Genome GCF_000008805.1 (Betaproteobacteria); 2 of 10 orthologous groups present.

- AceF, Pyruvate/2-oxoglutarate dehydrogenase complex, dihydrolipoamide acyltransferase (E2) component (COG0508; EC 2.3.1.12): NMB_RS04950 (WP_002225318.1, 393 aa), NMB_RS06960 (WP_002244152.1, 535 aa), NMB_RS06970 (WP_002225155.1, 594 aa)
  N(6)-[(R)-dihydrolipoyl]-L-lysyl-[protein] + acetyl-CoA = N(6)-[(R)-S(8)-acetyldihydrolipoyl]-L-lysyl-[protein] + CoA
- AceE, Pyruvate dehydrogenase complex, dehydrogenase (E1) component (COG2609; EC 1.2.4.1): NMB_RS06955 (WP_002222352.1, 887 aa)
  N(6)-[(R)-lipoyl]-L-lysyl-[protein] + pyruvate + H(+) = N(6)-[(R)-S(8)-acetyldihydrolipoyl]-L-lysyl-[protein] + CO2
Not found in this genome: AcoB (COG0022), PorA (COG0674), PorB (COG1013), PorG (COG1014), AcoA (COG1071), PorD (COG1144), PflD (COG1882), PDC1 (COG3961)
